UMP biosynthesis via salvage pathway in Aequorivita lipolytica

Class: Pyrimidine metabolism. Proteins placed by automatic annotation (unreviewed entries).

Sub-pathway: UMP from uridine
Step 1 of 1: uridine/cytidine kinase (EC 2.7.1.48). Genes: ESV24_13945 (A0A5C6YLB3)
  uridine + ATP = UMP + ADP + H(+) [RHEA:16825]
  cytidine + ATP = CMP + ADP + H(+) [RHEA:24674]
